# Steroid degradation - Xanthomonas sp. SS
KEGG pathway xas00984
Organism: Xanthomonas sp. SS (Prokaryotes > Bacteria > other Gammaproteobacteria > Xanthomonas)
The steps and any description are KEGG's general ones. This genome's genes are matched to them by orthology.
Class: Metabolism > Xenobiotics biodegradation and metabolism

Reactions:
  3-[(3aS,4S,5R,7aS)-5-Hydroxy-7a-methyl-1-oxooctahydro-1H-inden-4-yl]-3-oxopropanoyl-CoA => Acetyl-CoA + (3aS,4S,5R,7aS)-5-Hydroxy-7a-methyl-1-oxooctahydro-1H-indene-4-carboxyl-CoA. 3-[(3aS,4S,5R,7aS)-5-Hydroxy-7a-methyl-1-oxooctahydro-1H-inden-4-yl]-3-oxopropanoyl-CoA + CoA <=> (3aS,4S,5R,7aS)-5-Hydroxy-7a-methyl-1-oxooctahydro-1H-indene-4-carboxyl-CoA + Acetyl-CoA (R13479, EC 2.3.1.16). Catalysed by acetyl-CoA acyltransferase: fadA (HEP74_01965).
  9-Carboxy-6-methyl-3,7-dioxononanoyl-CoA => Acetyl-CoA + 7-Carboxy-4-methyl-5-oxoheptanoyl-CoA. 9-Carboxy-6-methyl-3,7-dioxononanoyl-CoA + CoA <=> 7-Carboxy-4-methyl-5-oxoheptanoyl-CoA + Acetyl-CoA (R13483, EC 2.3.1.16). Catalysed by acetyl-CoA acyltransferase: fadA.
  3,24-Dioxocholest-4-en-26-oyl-CoA => Propanoyl-CoA + 3-Oxochol-4-en-24-oyl-CoA. 3,24-Dioxocholest-4-en-26-oyl-CoA + CoA <=> 3-Oxochol-4-en-24-oyl-CoA + Propanoyl-CoA (R13467, EC 2.3.1.16). Catalysed by acetyl-CoA acyltransferase: fadA.
  3,22-Dioxochol-4-en-24-oyl-CoA => Acetyl-CoA + 3-Oxopregnene-20-carboxyl-CoA. 3,22-Dioxochol-4-en-24-oyl-CoA + CoA <=> 3-Oxopregnene-20-carboxyl-CoA + Acetyl-CoA (R13471, EC 2.3.1.16). Catalysed by acetyl-CoA acyltransferase: fadA.
